# Lysine degradation - Microcella humidisoli
KEGG pathway mhum00310
Organism: Microcella humidisoli (Prokaryotes > Bacteria > Actinomycetota > Microcella)
The steps and any description are KEGG's general ones. This genome's genes are matched to them by orthology.
Class: Metabolism > Amino acid metabolism

Reactions:
  5-Aminopentanoate <=> 5-Oxopentanoate. 5-Aminopentanoate + 2-Oxoglutarate <=> 5-Oxopentanoate + L-Glutamate (R02274, EC 2.6.1.48). Catalysed by 4-aminobutyrate aminotransferase / (S)-3-amino-2-methylpropionate transaminase / 5-aminovalerate transaminase: gabT (NNL39_00435), gabT (NNL39_01145).
  5-Oxopentanoate <=> Glutarate. 5-Oxopentanoate + NAD+ + H2O <=> Glutarate + NADH + H+ (R02401, EC 1.2.1.20). Catalysed by succinate-semialdehyde dehydrogenase / glutarate-semialdehyde dehydrogenase: NNL39_01140, NNL39_10950.
  Glutaryl-CoA => Crotonoyl-CoA. Glutaryl-CoA + Electron-transferring flavoprotein <=> Crotonoyl-CoA + Reduced electron-transferring flavoprotein + CO2 (R02488, EC 1.3.8.6). Catalysed by glutaryl-CoA dehydrogenase: NNL39_02495, NNL39_10935.
  L-Lysine <=> D-Lysine (R00460, EC 5.1.1.10). Catalysed by amino-acid racemase: NNL39_07895.
  Enzyme N6-(dihydrolipoyl)lysine => Enzyme N6-(lipoyl)lysine. Enzyme N6-(dihydrolipoyl)lysine + NAD+ <=> Enzyme N6-(lipoyl)lysine + NADH + H+ (R07618, EC 1.8.1.4). Catalysed by dihydrolipoyl dehydrogenase: lpdA (NNL39_12345).
  4-Trimethylammoniobutanal => 4-Trimethylammoniobutanoate. 4-Trimethylammoniobutanal + NAD+ + H2O <=> 4-Trimethylammoniobutanoate + NADH + H+ (R03283, EC 1.2.1.3). Catalysed by aldehyde dehydrogenase (NAD+): NNL39_08035, NNL39_12815.
